Organism: Triticum turgidum
Source: MapMan bin assignment (PLAZA 5.0)

Genes assigned to this bin (2):
- TRITD3Bv1G217000
- TRITD3Av1G230630

MapMan bin: Photosynthesis > photophosphorylation > photosystem II > assembly > psbJ/psbN-translation activator (LPE1)
Identifier: 1.1.1.3.20
Parent bin: Photosynthesis > photophosphorylation > photosystem II > assembly
